Pyridoxine 5'-phosphate biosynthesis in Teredinibacter turnerae T7901

Class: Cofactor biosynthesis. Proteins placed by automatic annotation (unreviewed entries).

Sub-pathway: pyridoxine 5'-phosphate from D-erythrose 4-phosphate
Step 4 of 5: 4-hydroxythreonine-4-phosphate dehydrogenase (EC 1.1.1.262). Genes: pdxA (TERTU_3144, C5BPB7)
  4-(phosphooxy)-L-threonine + NAD(+) = 3-amino-2-oxopropyl phosphate + CO2 + NADH [RHEA:32275]
Step 5 of 5: pyridoxine 5'-phosphate synthase (EC 2.6.99.2). Genes: pdxJ (TERTU_2478, C5BL43)
  3-amino-2-oxopropyl phosphate + 1-deoxy-D-xylulose 5-phosphate = pyridoxine 5'-phosphate + phosphate + 2 H2O + H(+) [RHEA:15265]
